Organism: Eragrostis curvula
Source: MapMan bin assignment (PLAZA 5.0)

Genes assigned to this bin (3):
- EJB05_13036
- EJB05_13109
- EJB05_18118

MapMan bin: Chromatin organisation > histone chaperone activities > CAF1 histone chaperone complex > component CAF1a/FAS1
Identifier: 12.2.1.1
Parent bin: Chromatin organisation > histone chaperone activities > CAF1 histone chaperone complex
